L-kynurenine degradation in Acidiphilium rubrum

Class: Amino-acid degradation. Proteins placed by automatic annotation (unreviewed entries).

Sub-pathway: L-alanine and anthranilate from L-kynurenine
Step 1 of 1: kynureninase (EC 3.7.1.3). Genes: kynU (SAMN05421828_12142, A0A8G2FLL8)
  3-hydroxy-L-kynurenine + H2O = 3-hydroxyanthranilate + L-alanine + H(+) [RHEA:25143]
  L-kynurenine + H2O = anthranilate + L-alanine + H(+) [RHEA:16813]
